Receptor: LOC103637649
Organism: Zea mays

Ligands in cell-cell communication lists:
- A0A1D6GLS4: listed by PlantPhoneDB; from orthologs
- A0A1D6KEH1: listed by PlantPhoneDB; from orthologs
- A0A1D6MBW0: listed by PlantPhoneDB; from orthologs
- A0A317YDV5: listed by PlantPhoneDB; from orthologs
- A0A3L6DNC0: listed by PlantPhoneDB; from orthologs
- A0A3L6ED02: listed by PlantPhoneDB; from orthologs
- A0A3L6EQU6: listed by PlantPhoneDB; from orthologs
- A0A3L6EUV6: listed by PlantPhoneDB; from orthologs
- B4G1Q6: listed by PlantPhoneDB; from orthologs
- B6SJS2: listed by PlantPhoneDB; from orthologs
- B6SSX0: listed by PlantPhoneDB; from orthologs
- B6TS23: listed by PlantPhoneDB; from orthologs
- B6UBJ6: listed by PlantPhoneDB; from orthologs
- C4J9L5: listed by PlantPhoneDB; from orthologs
- LOC100274493: listed by PlantPhoneDB; from orthologs
- LOC100278319: listed by PlantPhoneDB; from orthologs
- LOC100501670: listed by PlantPhoneDB; from orthologs
- LOC606424: listed by PlantPhoneDB; from orthologs
- TEL1: listed by PlantPhoneDB; from orthologs